One subsystem of KBase model GCF_001010285.1, a genome-scale metabolic model of Photorhabdus thracensis: 3 reactions and 4 genes.
The model file names no subsystems; reactions are grouped by the subsystem or pathway that their identifiers have in BiGG, VMH, KEGG or MetaCyc, so a group may be only a fragment of its pathway.

reaction | equation | compartment | EC | gene rule | PMID
6-Carboxyhexanoyl-CoA:L-alanine C-carboxyhexanoyltransferase (decarboxylating) | L-Alanine + H+ + Pimeloyl-CoA → CoA + CO2 + 8-Amino-7-oxononanoate | cytosol | 2.3.1.47 | VY86_RS15170 | -
S-Adenosyl-L-methionine:8-amino-7-oxononanoate aminotransferase | S-Adenosyl-L-methionine + 8-Amino-7-oxononanoate ⇌ 7-8-Diaminononanoate + S-Adenosyl-4-methylthio-2-oxobutanoate | cytosol | 2.6.1.62 | VY86_RS15160 | -
7,8-Diaminononanoate:carbon-dioxide cyclo-ligase | ATP + CO2 + 7-8-Diaminononanoate → ADP + Phosphate + 3 H+ + Dethiobiotin | cytosol | 6.3.3.3 | VY86_RS15180 and VY86_RS19940 | -

Subsystem: Biotin metabolism